EMBL GEMs Salipaludibacillus aurantiacus S9: Membrane Metabolism
Organism: Salipaludibacillus aurantiacus S9
9 reactions and 1 gene.
The model file names no subsystems; reactions are grouped by the subsystem or pathway that their identifiers have in BiGG, VMH, KEGG or MetaCyc, so a group may be only a fragment of its pathway.

1. FASm220
   3 H+ + (S)-Methylmalonyl-CoA + 2 NADPH + Arachidic acid → CO2 + CoA + H2O + 2 NADP+ + Methyl behenic acid  (cytosol)
   Genes: WP_093052251.1

2. FASm240
   3 H+ + (S)-Methylmalonyl-CoA + 2 NADPH + Methyl behenic acid → CO2 + CoA + H2O + 2 NADP+ + Dimethyl lignoceric acid  (cytosol)
   Genes: WP_093052251.1

3. FASm260
   3 H+ + (S)-Methylmalonyl-CoA + 2 NADPH + Dimethyl lignoceric acid → CO2 + CoA + H2O + 2 NADP+ + Tri-methyl hexacosanoate  (cytosol)
   Genes: WP_093052251.1

4. FASm280
   3 H+ + (S)-Methylmalonyl-CoA + 2 NADPH + Tri-methyl hexacosanoate → CO2 + CoA + H2O + 2 NADP+ + Tetra-methyl octacosanoate  (cytosol)
   Genes: WP_093052251.1

5. PDIMAS
   2 H+ + 2 Tetra-methyl octacosanoate + Phthiocerol A → 2 H2O + Phthiocerol dimycocerosate A (Mtb)  (cytosol)

6. PREPTHS
   14 H+ + 2 Malonyl-CoA + 2 (S)-Methylmalonyl-CoA + 10 NADPH + Eicosanoyl-ACP (n-C20:0) → 2 CO2 + 4 CoA + 5 H2O + 10 NADP+ + Phthiocerol precursor bound ACP  (cytosol)

7. PREPHACPH
   H2O + Phthiocerol precursor bound ACP → Acyl carrier protein + H+ + Phthiocerol precursor  (cytosol)

8. PHTHDLS
   H+ + Phthiocerol precursor → CO2 + Phthiodolone  (cytosol)

9. PHTHS
   S-Adenosyl-L-methionine + NADPH + Phthiodolone → S-Adenosyl-L-homocysteine + NADP+ + Phthiocerol A  (cytosol)